ascorbate glutathione cycle

Organism: Aquilegia coerulea
Source: AcoeruleaCyc enzyme list, placed on PMN pathways by enzyme name (computationally predicted pathway/genome database)

Identifier: PWY-2261
Synonyms: hydrogen peroxide detoxification
Pathway class: Reactive Oxygen Species Degradation
Evidence in the reference record: computational

Summary (from the reference record of this pathway):
Many metabolic processes, including respiration, photosynthetic electron transport and oxidation of glycolate in photorespiration, generate active oxygen species such as singleton oxygen and hydrogen peroxide. The toxic singleton oxygen and hydrogen peroxide can damage membrane lipids and certain enzymes and thus interrupt the cell function. The ascorbate-glutathione cycle scavenges hydrogen peroxide. In this cycle, ascorbate and glutathione are not consumed. They transfer reducing power from NADPH and reduce hydrogen peroxide to H2O. Hydrogen peroxide is reduced to H2O by ascorbate peroxidase using ascorbate, which generates monodehydroascorbate. Monodehydroascorbate is a radical. It can be reduced to ascorbate by monodehydroascorbate reductase. If not reduced rapidly, monodehydroascorbate is disproportionated into ascorbate and dehydroascorbate. Dehydroascorbate is reduced to ascorbate by dehydroascorbate reductase using reduced glutathione as the reducing agent. Oxidized glutathione is in-turn reduced by glutathione reductase using NADPH. The ascorbate-glutathione cycle presents in at least four different subcellular locations including the cytosol, chloroplast, mitochondrion and peroxisome. Studies of the Arabidopsis enzymes of the pathway show that the same set of enzymes, including ascorbate peroxidase, monodehydroascorbate reductase and glutathione reductase, are dual targeted to chloroplast and mitochondrion[PMID 12954611].

Reactions in order:
1. dehydroascorbate + 2 glutathione => L-ascorbate + glutathione disulfide (EC 1.8.5.1; 1.8.5.1-RXN)
   enzyme: dehydroascorbate reductase, encoded by Aqcoe1G269000, Aqcoe3G418700, Aqcoe4G272600, Aqcoe7G125700, Aqcoe1G416600, Aqcoe1G476000
   follows step 4
2. 2 L-ascorbate + hydrogen peroxide + 2 H+ => 2 monodehydroascorbate radical + 2 H2O (EC 1.11.1.11; RXN-3521)
   enzyme: L-ascorbate peroxidase, encoded by Aqcoe2G318500, Aqcoe6G024900, Aqcoe2G167300, Aqcoe6G223600, Aqcoe3G246600, Aqcoe7G387000, Aqcoe1G488100
   follows step 3
3. H+ + 2 monodehydroascorbate radical + NADPH => 2 L-ascorbate + NADP+ + 2 H+ (EC 1.6.5; RXN-3522)
   no enzyme is linked to this step in the database
4. 2 monodehydroascorbate radical => L-ascorbate + dehydroascorbate + 2 H+ (RXN-3523; spontaneous)
   follows step 2

Genes (13): Aqcoe1G269000, Aqcoe3G418700, Aqcoe4G272600, Aqcoe7G125700, Aqcoe1G416600, Aqcoe1G476000, Aqcoe2G318500, Aqcoe6G024900, Aqcoe2G167300, Aqcoe6G223600, Aqcoe3G246600, Aqcoe7G387000, Aqcoe1G488100
